Organism: Citrus unshiu. Proteins placed by automatic annotation (unreviewed entries).

Other members. Genes: GalLDH (C3V9A8), CUMW_159180 (A0A2H5PQX0)

Pathway: L-ascorbate biosynthesis (cofactor biosynthesis) in Citrus unshiu.
